Bipolaris sorokiniana CarveFungi after stoichiometry correction (JorgeAEP/JorgeEspejel_MasterThesis): Fatty Acid Degradation
Organism: Bipolaris sorokiniana
10 reactions and 9 genes.
The model file names no subsystems; reactions are grouped by the subsystem or pathway that their identifiers have in BiGG, VMH, KEGG or MetaCyc, so a group may be only a fragment of its pathway.

- 2-Methylbutanal + H+ + NADH(2-) <=> 2-methylbutan-1-ol + NAD(1-) in the cytosol. primary alcohol:NAD+ oxidoreductase (1.1.1.1), encoded by XP_007700531.1.
- 2-methylpropanal + H+ + NADH(2-) <=> isobutanol + NAD(1-) in the cytosol. primary alcohol:NAD+ oxidoreductase (1.1.1.1), encoded by XP_007700531.1.
- 2-Methylbutanal + H+ + NADPH(4-) => 2-methylbutan-1-ol + NADP(3-) in the cytosol. primary alcohol:NAD+ oxidoreductase (1.1.1.1), encoded by XP_007700531.1.
- (R)-3-hydroxy-butanoyl-CoA + NAD(1-) => acetoacetyl-CoA(4-) + 5 H+ + NADH(2-) in the peroxisome. (S)-3-Hydroxybutanoyl-CoA:NAD+ oxidoreductase (1.1.1.35) (EC 1.1.1.211, 2.3.1.16), encoded by XP_007695740.1 or XP_007703124.1 or XP_007700971.1 or XP_007701764.1.
- 2 acetyl-CoA(4-) <=> acetoacetyl-CoA(4-) + coenzyme A(4-) in the peroxisome. acetyl-CoA:acetyl-CoA C-acetyltransferase (2.3.1.9), encoded by XP_007695410.1 or XP_007701100.1.
- decanoyl-CoA + FAD(3-) + H+ => (2E)-decenoyl-CoA + FADH2(2-) in the mitochondrion. decanoyl-CoA:electron-transfer flavoprotein 2.3-oxidoreductase (1.3.8.7|1.3.8.8), encoded by XP_007694218.1 or XP_007697373.1.
- dodecanoyl-CoA + FAD(3-) => (2E)-dodecenoyl-CoA + FADH2(2-) + H+ in the mitochondrion. lauroyl-CoA:electron-transfer flavoprotein 2.3-oxidoreductase (1.3.8.7|1.3.8.8), encoded by XP_007694218.1 or XP_007697373.1.
- palmitoyl-CoA(4-) + FAD(3-) + H+ => (2E)-hexadecenoyl-CoA + FADH2(2-) in the mitochondrion. palmitoyl-CoA:electron-transfer flavoprotein 2.3-oxidoreductase (1.3.8.7|1.3.8.8|1.3.8.9), encoded by XP_007694218.1 or XP_007697373.1.
- 2 acetyl-CoA(4-) <=> acetoacetyl-CoA(4-) + coenzyme A(4-) in the cytosol. acetyl-CoA:acetyl-CoA C-acetyltransferase (2.3.1.9), encoded by XP_007695410.1 or XP_007701100.1.
- (9Z)-tetradecenoyl-CoA + FAD(3-) => (2E,9Z)-tetradecadienoyl-CoA + FADH2(2-) + H+ in the mitochondrion. long-chain acyl-CoA dehydrogenase (1.3.8.8|1.3.8.7), encoded by XP_007694218.1 or XP_007697373.1.

Genes: XP_007700531.1, XP_007695740.1, XP_007703124.1, XP_007700971.1, XP_007701764.1, XP_007694218.1, XP_007697373.1, XP_007695410.1, XP_007701100.1